Pathway: Purine metabolism - Terricaulis silvestris
KEGG pathway tsv00230
Organism: Terricaulis silvestris (Prokaryotes > Bacteria > Alphaproteobacteria > Terricaulis)
The steps and any description are KEGG's general ones. This genome's genes are matched to them by orthology.
Class: Metabolism > Nucleotide metabolism

## De novo purine biosynthesis, PRPP + glutamine => IMP (module M00048, complete in this genome)
1) 5-Phospho-alpha-D-ribose 1-diphosphate + L-Glutamine => 5-Phosphoribosylamine. 5-Phosphoribosylamine + Diphosphate + L-Glutamate <=> L-Glutamine + 5-Phospho-alpha-D-ribose 1-diphosphate + H2O (R01072, EC 2.4.2.14). Catalysed by amidophosphoribosyltransferase: purF (DSM104635_02342).
2) 5-Phosphoribosylamine => 5'-Phosphoribosylglycinamide. ATP + 5-Phosphoribosylamine + Glycine <=> ADP + Orthophosphate + 5'-Phosphoribosylglycinamide (R04144, EC 6.3.4.13). Catalysed by phosphoribosylamine---glycine ligase: purD (DSM104635_01300).
3) 5'-Phosphoribosylglycinamide => 5'-Phosphoribosyl-N-formylglycinamide. 10-Formyltetrahydrofolate + 5'-Phosphoribosylglycinamide <=> Tetrahydrofolate + 5'-Phosphoribosyl-N-formylglycinamide (R04325, EC 2.1.2.2). Catalysed by phosphoribosylglycinamide formyltransferase 1: purN (DSM104635_02294). Alternatively: Formate + ATP + 5'-Phosphoribosylglycinamide <=> ADP + Orthophosphate + 5'-Phosphoribosyl-N-formylglycinamide (R06974, EC 6.3.1.21). Catalysed by phosphoribosylglycinamide formyltransferase 2: purT (DSM104635_02737).
4) 5'-Phosphoribosyl-N-formylglycinamide => 2-(Formamido)-N1-(5'-phosphoribosyl)acetamidine. ATP + 5'-Phosphoribosyl-N-formylglycinamide + L-Glutamine + H2O <=> ADP + Orthophosphate + 2-(Formamido)-N1-(5'-phosphoribosyl)acetamidine + L-Glutamate (R04463, EC 6.3.5.3). Catalysed by phosphoribosylformylglycinamidine synthase subunit PurS: DSM104635_01536; phosphoribosylformylglycinamidine synthase subunit PurQ / glutaminase: purQ (DSM104635_01528); phosphoribosylformylglycinamidine synthase subunit PurL: purL (DSM104635_02548).
5) 2-(Formamido)-N1-(5'-phosphoribosyl)acetamidine => Aminoimidazole ribotide. ATP + 2-(Formamido)-N1-(5'-phosphoribosyl)acetamidine <=> ADP + Orthophosphate + Aminoimidazole ribotide (R04208, EC 6.3.3.1). Catalysed by phosphoribosylformylglycinamidine cyclo-ligase: purM (DSM104635_02293).
6) Aminoimidazole ribotide => 5-Carboxyamino-1-(5-phospho-D-ribosyl)imidazole. ATP + Aminoimidazole ribotide + HCO3- <=> ADP + Orthophosphate + 5-Carboxyamino-1-(5-phospho-D-ribosyl)imidazole (R07404, EC 6.3.4.18). Catalysed by 5-(carboxyamino)imidazole ribonucleotide synthase: purK (DSM104635_00931).
7) 5-Carboxyamino-1-(5-phospho-D-ribosyl)imidazole <=> 1-(5-Phospho-D-ribosyl)-5-amino-4-imidazolecarboxylate (R07405, EC 5.4.99.18). Catalysed by 5-(carboxyamino)imidazole ribonucleotide mutase: purE (DSM104635_00932).
8) 1-(5-Phospho-D-ribosyl)-5-amino-4-imidazolecarboxylate <=> 1-(5'-Phosphoribosyl)-5-amino-4-(N-succinocarboxamide)-imidazole. ATP + 1-(5-Phospho-D-ribosyl)-5-amino-4-imidazolecarboxylate + L-Aspartate <=> ADP + Orthophosphate + 1-(5'-Phosphoribosyl)-5-amino-4-(N-succinocarboxamide)-imidazole (R04591, EC 6.3.2.6). Catalysed by phosphoribosylaminoimidazole-succinocarboxamide synthase: purC (DSM104635_01537).
9) 1-(5'-Phosphoribosyl)-5-amino-4-(N-succinocarboxamide)-imidazole <=> 1-(5'-Phosphoribosyl)-5-amino-4-imidazolecarboxamide. 1-(5'-Phosphoribosyl)-5-amino-4-(N-succinocarboxamide)-imidazole <=> Fumarate + 1-(5'-Phosphoribosyl)-5-amino-4-imidazolecarboxamide (R04559, EC 4.3.2.2). Catalysed by adenylosuccinate lyase: purB (DSM104635_01542).
10) 1-(5'-Phosphoribosyl)-5-amino-4-imidazolecarboxamide => 1-(5'-Phosphoribosyl)-5-formamido-4-imidazolecarboxamide. 10-Formyltetrahydrofolate + 1-(5'-Phosphoribosyl)-5-amino-4-imidazolecarboxamide <=> Tetrahydrofolate + 1-(5'-Phosphoribosyl)-5-formamido-4-imidazolecarboxamide (R04560, EC 2.1.2.3). Catalysed by phosphoribosylaminoimidazolecarboxamide formyltransferase / IMP cyclohydrolase: purH (DSM104635_03593).
11) 1-(5'-Phosphoribosyl)-5-formamido-4-imidazolecarboxamide <=> IMP. IMP + H2O <=> 1-(5'-Phosphoribosyl)-5-formamido-4-imidazolecarboxamide (R01127, EC 3.5.4.10). Catalysed by phosphoribosylaminoimidazolecarboxamide formyltransferase / IMP cyclohydrolase: purH.

## Guanine ribonucleotide biosynthesis, IMP => GDP,GTP (module M00050, complete in this genome)
1) IMP => Xanthosine 5'-phosphate. IMP + NAD+ + H2O <=> Xanthosine 5'-phosphate + NADH + H+ (R01130, EC 1.1.1.205). Catalysed by IMP dehydrogenase: guaB (DSM104635_02364).
2) Xanthosine 5'-phosphate => GMP. ATP + Xanthosine 5'-phosphate + Ammonia <=> AMP + Diphosphate + GMP (R01230, EC 6.3.5.2). Catalysed by GMP synthase (glutamine-hydrolysing): guaA (DSM104635_02371). Alternatively: ATP + Xanthosine 5'-phosphate + L-Glutamine + H2O <=> AMP + Diphosphate + GMP + L-Glutamate (R01231, EC 6.3.5.2). Catalysed by GMP synthase (glutamine-hydrolysing): guaA.
3) GMP <=> GDP. ATP + GMP <=> ADP + GDP (R00332, EC 2.7.4.8). Catalysed by guanylate kinase: gmk (DSM104635_02314).
4) GDP <=> GTP. ATP + GDP <=> ADP + GTP (R00330, EC 2.7.4.6). Catalysed by nucleoside-diphosphate kinase: ndk (DSM104635_02300).

## Adenine ribonucleotide biosynthesis, IMP => ADP,ATP (module M00049, complete in this genome)
1) IMP => N6-(1,2-Dicarboxyethyl)-AMP. GTP + IMP + L-Aspartate <=> GDP + Orthophosphate + N6-(1,2-Dicarboxyethyl)-AMP (R01135, EC 6.3.4.4). Catalysed by adenylosuccinate synthase: purA (DSM104635_01137).
2) N6-(1,2-Dicarboxyethyl)-AMP => AMP. N6-(1,2-Dicarboxyethyl)-AMP <=> Fumarate + AMP (R01083, EC 4.3.2.2). Catalysed by adenylosuccinate lyase: purB.
3) AMP <=> ADP. ATP + AMP <=> 2 ADP (R00127, EC 2.7.4.3). Catalysed by adenylate kinase: adk (DSM104635_01866).
4) ADP <=> ATP. ATP + NDP <=> ADP + Nucleoside triphosphate (R00331, EC 2.7.4.6). Catalysed by nucleoside-diphosphate kinase: ndk.

## Deoxyribonucleotide biosynthesis, ADP/GDP/CDP/UDP => dATP/dGTP/dCTP/dUTP (module M00053, complete in this genome)
1) ADP => dADP. dADP + Thioredoxin disulfide + H2O <=> Thioredoxin + ADP (R02017, EC 1.17.4.1). Catalysed by ribonucleoside-diphosphate reductase alpha chain: nrdZ (DSM104635_01208), nrdJ (DSM104635_02279); ribonucleoside-diphosphate reductase beta chain: nrdB (DSM104635_02852).
2) dADP <=> dATP. ATP + dADP <=> ADP + dATP (R01137, EC 2.7.4.6). Catalysed by nucleoside-diphosphate kinase: ndk.
3) New starting compound: GDP => dGDP. dGDP + Thioredoxin disulfide + H2O <=> GDP + Thioredoxin (R02019, EC 1.17.4.1). Catalysed by ribonucleoside-diphosphate reductase alpha chain: nrdZ, nrdJ; ribonucleoside-diphosphate reductase beta chain: nrdB.
4) dGDP <=> dGTP. ATP + dGDP <=> ADP + dGTP (R01857, EC 2.7.4.6). Catalysed by nucleoside-diphosphate kinase: ndk.
5) New starting compound: CDP => dCDP. dCDP + Thioredoxin disulfide + H2O <=> Thioredoxin + CDP (R02024, EC 1.17.4.1). Catalysed by ribonucleoside-diphosphate reductase alpha chain: nrdZ, nrdJ; ribonucleoside-diphosphate reductase beta chain: nrdB.
6) dCDP => dCTP. ATP + dCDP <=> ADP + dCTP (R02326, EC 2.7.4.6). Catalysed by nucleoside-diphosphate kinase: ndk.
7) New starting compound: UDP => dUDP. dUDP + Thioredoxin disulfide + H2O <=> Thioredoxin + UDP (R02018, EC 1.17.4.1). Catalysed by ribonucleoside-diphosphate reductase alpha chain: nrdZ, nrdJ; ribonucleoside-diphosphate reductase beta chain: nrdB.
8) dUDP => dUTP. ATP + dUDP <=> ADP + dUTP (R02331, EC 2.7.4.6). Catalysed by nucleoside-diphosphate kinase: ndk.

## Adenine ribonucleotide degradation, AMP => Urate (module M00958, partly present)
1) AMP => IMP. Reaction R00181. No gene is listed for this step.
2) IMP => Inosine. IMP + H2O <=> Inosine + Orthophosphate (R01126, EC 3.1.3.5). Catalysed by 5'/3'-nucleotidase: surE (DSM104635_02274).
3) From the substrate of step 1: AMP => Adenosine. AMP + H2O <=> Adenosine + Orthophosphate (R00183, EC 3.1.3.5). Catalysed by 5'/3'-nucleotidase: surE.
4) Adenosine => Inosine. Adenosine + H2O <=> Inosine + Ammonia (R01560, EC 3.5.4.4). Catalysed by purine-nucleoside/S-methyl-5'-thioadenosine phosphorylase / adenosine deaminase: yfiH (DSM104635_00990).
5) Inosine <=> Hypoxanthine. Inosine + Orthophosphate <=> Hypoxanthine + alpha-D-Ribose 1-phosphate (R01863, EC 2.4.2.1). Catalysed by purine-nucleoside/S-methyl-5'-thioadenosine phosphorylase / adenosine deaminase: yfiH.
6) Hypoxanthine => Xanthine. Reaction R01768 or R01769. No gene is listed for this step.
7) Xanthine => Urate. Reaction R02103 or R02107. No gene is listed for this step.

## Guanine ribonucleotide degradation, GMP => Urate (module M00959, partly present)
1) GMP => Guanosine. GMP + H2O <=> Guanosine + Orthophosphate (R01227, EC 3.1.3.5). Catalysed by 5'/3'-nucleotidase: surE.
2) Guanosine <=> Guanine. Guanosine + Orthophosphate <=> Guanine + alpha-D-Ribose 1-phosphate (R02147, EC 2.4.2.1). Catalysed by purine-nucleoside/S-methyl-5'-thioadenosine phosphorylase / adenosine deaminase: yfiH.
3) Guanine => Xanthine. Reaction R01676. No gene is listed for this step.
4) Xanthine => Urate. Reaction R02103 or R02107. No gene is listed for this step.

## Further reactions
- 5-Hydroxyisourate => 5-Hydroxy-2-oxo-4-ureido-2,5-dihydro-1H-imidazole-5-carboxylate. 5-Hydroxyisourate + H2O <=> 5-Hydroxy-2-oxo-4-ureido-2,5-dihydro-1H-imidazole-5-carboxylate (R06601, EC 3.5.2.17). Catalysed by 5-hydroxyisourate hydrolase: DSM104635_01169.
- D-Ribose 5-phosphate => 5-Phospho-alpha-D-ribose 1-diphosphate. ATP + D-Ribose 5-phosphate <=> AMP + 5-Phospho-alpha-D-ribose 1-diphosphate (R01049, EC 2.7.6.1). Catalysed by ribose-phosphate pyrophosphokinase: prs (DSM104635_00988).
- AMP => Adenine. AMP + H2O <=> Adenine + D-Ribose 5-phosphate (R00182, EC 3.2.2.4). Catalysed by AMP nucleosidase: amn (DSM104635_02859).
- Hypoxanthine => IMP. IMP + Diphosphate <=> Hypoxanthine + 5-Phospho-alpha-D-ribose 1-diphosphate (R01132, EC 2.4.2.8). Catalysed by hypoxanthine phosphoribosyltransferase: hpt (DSM104635_02902).
- dAMP <=> dADP. ATP + dAMP <=> ADP + dADP (R01547, EC 2.7.4.3). Catalysed by adenylate kinase: adk.
- dAMP <=> Deoxyadenosine. dAMP + H2O <=> Deoxyadenosine + Orthophosphate (R02088, EC 3.1.3.5, 3.1.3.89). Catalysed by 5'/3'-nucleotidase: surE; 5'-nucleotidase: DSM104635_02598.
- Adenosine <=> Adenine. Adenosine + Orthophosphate <=> Adenine + alpha-D-Ribose 1-phosphate (R01561, EC 2.4.2.1). Catalysed by purine-nucleoside/S-methyl-5'-thioadenosine phosphorylase / adenosine deaminase: yfiH.
- Xanthine => Xanthosine 5'-phosphate. Xanthosine 5'-phosphate + Diphosphate <=> Xanthine + 5-Phospho-alpha-D-ribose 1-diphosphate (R02142, EC 2.4.2.8). Catalysed by hypoxanthine phosphoribosyltransferase: hpt.
- Xanthosine 5'-phosphate => Xanthosine. Xanthosine 5'-phosphate + H2O <=> Xanthosine + Orthophosphate (R02719, EC 3.1.3.5). Catalysed by 5'/3'-nucleotidase: surE.
- ADP => P1,P4-Bis(5'-adenosyl)tetraphosphate. ADP + ATP <=> Orthophosphate + P1,P4-Bis(5'-adenosyl)tetraphosphate (R00126, EC 2.7.7.53). Catalysed by ATP adenylyltransferase: DSM104635_03922.
- ATP => AMP. ATP + H2O <=> AMP + Diphosphate (R00087, EC 3.6.1.9). Catalysed by nucleoside triphosphate diphosphatase: mazG (DSM104635_01980).
- ATP => 3',5'-Cyclic AMP. ATP <=> 3',5'-Cyclic AMP + Diphosphate (R00089, EC 4.6.1.1). Catalysed by adenylate cyclase: yrrB_1 (DSM104635_00165), cyaA (DSM104635_01443), DSM104635_02287, cyaB (DSM104635_02673).
- 3',5'-Cyclic AMP => AMP. 3',5'-Cyclic AMP + H2O <=> AMP (R00191, EC 3.1.4.53). Catalysed by 3',5'-cyclic-AMP phosphodiesterase: cpdA (DSM104635_03615).
- Guanine => GMP. GMP + Diphosphate <=> Guanine + 5-Phospho-alpha-D-ribose 1-diphosphate (R01229, EC 2.4.2.8). Catalysed by hypoxanthine phosphoribosyltransferase: hpt.
- dGTP => dGMP. dGTP + H2O <=> dGMP + Diphosphate (R01855, EC 3.6.1.-). Catalysed by XTP/dITP diphosphohydrolase: DSM104635_03849.
- dGMP <=> Deoxyguanosine. dGMP + H2O <=> Deoxyguanosine + Orthophosphate (R01968, EC 3.1.3.5, 3.1.3.89). Catalysed by 5'/3'-nucleotidase: surE; 5'-nucleotidase: DSM104635_02598.
- dGMP <=> dGDP. ATP + dGMP <=> ADP + dGDP (R02090, EC 2.7.4.8). Catalysed by guanylate kinase: gmk.
- N6-Succino-2-amino-2'-deoxyadenylate => dZMP. N6-Succino-2-amino-2'-deoxyadenylate <=> dZMP + Fumarate (R12851, EC 4.3.2.2). Catalysed by adenylosuccinate lyase: purB.
- dZMP => dZDP. dZMP + ATP <=> dZDP + ADP (R12852, EC 2.7.4.8). Catalysed by guanylate kinase: gmk.
- dZDP => dZTP. dZDP + ATP <=> dZTP + ADP (R12853, EC 2.7.4.6). Catalysed by nucleoside-diphosphate kinase: ndk.
- dGTP => Deoxyguanosine. dGTP + H2O <=> Deoxyguanosine + Triphosphate (R01856, EC 3.1.5.1). Catalysed by dGTPase: dgt (DSM104635_01663).
- GTP => GMP. GTP + H2O <=> GMP + Diphosphate (R00426, EC 3.6.1.9). Catalysed by nucleoside triphosphate diphosphatase: mazG.
- GTP => Guanosine 3'-diphosphate 5'-triphosphate. ATP + GTP <=> AMP + Guanosine 3'-diphosphate 5'-triphosphate (R00429, EC 2.7.6.5). Catalysed by GTP diphosphokinase / guanosine-3',5'-bis(diphosphate) 3'-diphosphatase: rsh (DSM104635_02171).
- Guanosine 3'-diphosphate 5'-triphosphate <=> Guanosine 3',5'-bis(diphosphate). Guanosine 3'-diphosphate 5'-triphosphate + H2O <=> Guanosine 3',5'-bis(diphosphate) + Orthophosphate (R03409, EC 3.6.1.11, 3.6.1.40). Catalysed by exopolyphosphatase / guanosine-5'-triphosphate,3'-diphosphate pyrophosphatase: ppx_1 (DSM104635_02289), ppx_2 (DSM104635_02376).
- Guanosine 3',5'-bis(diphosphate) <=> GDP. Guanosine 3',5'-bis(diphosphate) + H2O <=> GDP + Diphosphate (R00336, EC 3.1.7.2). Catalysed by GTP diphosphokinase / guanosine-3',5'-bis(diphosphate) 3'-diphosphatase: rsh.
- GTP => 3',5'-Cyclic GMP. GTP <=> 3',5'-Cyclic GMP + Diphosphate (R00434, EC 4.6.1.1). Catalysed by adenylate cyclase: yrrB_1, cyaA, DSM104635_02287, cyaB.
- IDP <=> ITP. ATP + IDP <=> ADP + ITP (R00722, EC 2.7.4.6). Catalysed by nucleoside-diphosphate kinase: ndk.
- ITP => IMP. ITP + H2O <=> IMP + Diphosphate (R00720, EC 3.6.1.66). Catalysed by XTP/dITP diphosphohydrolase: DSM104635_03849; nucleoside triphosphate diphosphatase: mazG.
- alpha-D-Ribose 1-phosphate <=> D-Ribose 5-phosphate (R01057, EC 5.4.2.2). Catalysed by phosphomannomutase / phosphoglucomutase: algC (DSM104635_03359).
- XTP => Xanthosine 5'-phosphate. XTP + H2O <=> Xanthosine 5'-phosphate + Diphosphate (R02720, EC 3.6.1.66). Catalysed by XTP/dITP diphosphohydrolase: DSM104635_03849.
- dIDP <=> dITP. ATP + dIDP <=> ADP + dITP (R03530, EC 2.7.4.6). Catalysed by nucleoside-diphosphate kinase: ndk.
- dITP => 2'-Deoxyinosine 5'-phosphate. dITP + H2O <=> 2'-Deoxyinosine 5'-phosphate + Diphosphate (R03531, EC 3.6.1.66). Catalysed by XTP/dITP diphosphohydrolase: DSM104635_03849.
- 3'-AMP => Adenosine. 3'-AMP + H2O <=> Adenosine + Orthophosphate (R01562, EC 3.1.3.6). Catalysed by 5'/3'-nucleotidase: surE.
- Guanosine 3'-phosphate => Guanosine. Guanosine 3'-phosphate + H2O <=> Guanosine + Orthophosphate (R02148, EC 3.1.3.6). Catalysed by 5'/3'-nucleotidase: surE.
- Sulfate => Adenylyl sulfate. ATP + Sulfate <=> Diphosphate + Adenylyl sulfate (R00529, EC 2.7.7.4). Catalysed by bifunctional enzyme CysN/CysC: cysNC_1 (DSM104635_00421), cysNC_2 (DSM104635_03005); sulfate adenylyltransferase subunit 1: cysNC_3 (DSM104635_03091); sulfate adenylyltransferase subunit 2: cysD_1 (DSM104635_00422), cysD_2 (DSM104635_03004), cysD_3 (DSM104635_03092).
- Adenylyl sulfate => 3'-Phosphoadenylyl sulfate. ATP + Adenylyl sulfate <=> ADP + 3'-Phosphoadenylyl sulfate (R00509, EC 2.7.1.25). Catalysed by bifunctional enzyme CysN/CysC: cysNC_1, cysNC_2.
- Adenylyl sulfate => P1,P4-Bis(5'-adenosyl)tetraphosphate. Adenylyl sulfate + ATP <=> Sulfate + P1,P4-Bis(5'-adenosyl)tetraphosphate (R01618, EC 2.7.7.53). Catalysed by ATP adenylyltransferase: DSM104635_03922.

## Modules complete in this genome
- De novo purine biosynthesis, PRPP + glutamine => IMP (M00048)
- Adenine ribonucleotide biosynthesis, IMP => ADP,ATP (M00049)
- Guanine ribonucleotide biosynthesis, IMP => GDP,GTP (M00050)
- Deoxyribonucleotide biosynthesis, ADP/GDP/CDP/UDP => dATP/dGTP/dCTP/dUTP (M00053)
- PRPP biosynthesis, ribose-5P => PRPP (M00005)
